Phenylacetate degradation in Flavilitoribacter nigricans DSM 23189 = NBRC 102662

Class: Aromatic compound metabolism. Proteins placed by automatic annotation (unreviewed entries).

Member: phenylacetate--CoA ligase (EC 6.2.1.30). Genes: CRP01_27990 (A0A2D0N503)
  2-phenylacetate + ATP + CoA = phenylacetyl-CoA + AMP + diphosphate [RHEA:20956]
